Glycerolipid metabolism in Virgibacillus pantothenticus DSM 26
Subsystem of EMBL GEMs Virgibacillus pantothenticus DSM 26, a genome-scale metabolic model of Virgibacillus pantothenticus DSM 26. It holds 3 reactions and 7 genes.
The model file names no subsystems; reactions are grouped by the subsystem or pathway that their identifiers have in BiGG, VMH, KEGG or MetaCyc, so a group may be only a fragment of its pathway.

1. Alcohol dehydrogenase  glycerol  NADP (ALCD19y), EC 1.1.1.72
   D-Glyceraldehyde + H+ + NADPH -> Glycerol + NADP+  (cytosol)
   Genes: KBP50_RS10780 or KBP50_RS08315

2. Dihydroxyacetone kinase (DHAK), EC 2.7.1.29
   ATP + Dihydroxyacetone -> ADP + Dihydroxyacetone phosphate + H+  (cytosol)
   Genes: KBP50_RS00205 or dhaK

3. D-Glyceraldehyde dehydrogenase (GLYALDDr), EC 1.2.1.3
   D-Glyceraldehyde + H2O + NAD+ -> (R)-Glycerate + 2 H+ + NADH  (cytosol)
   Genes: KBP50_RS05440 or KBP50_RS12330 or exaC